Malonyl-CoA biosynthesis in Alcanivorax sediminis

Class: Lipid metabolism. Proteins placed by automatic annotation (unreviewed entries).

Sub-pathway: malonyl-CoA from acetyl-CoA
Step 1 of 1: biotin carboxylase (EC 6.3.4.14). Genes: accC (GFN93_07420, A0A6N7LUM2)
  N(6)-biotinyl-L-lysyl-[protein] + hydrogencarbonate + ATP = N(6)-carboxybiotinyl-L-lysyl-[protein] + ADP + phosphate + H(+) [RHEA:13501]
Step 1 of 1: acetyl-CoA carboxytransferase (EC 2.1.3.15). Genes: accD (GFN93_11175, A0A6N7LTY7), accA (GFN93_12930, A0A6N7LV60)
  N(6)-carboxybiotinyl-L-lysyl-[protein] + acetyl-CoA = N(6)-biotinyl-L-lysyl-[protein] + malonyl-CoA [RHEA:54728]

Not placed at a step:
Other members. Genes: GFN93_03105 (A0A6N7LVR3)
